Protein homeostasis > ubiquitin-proteasome system > ubiquitin-fold protein deconjugation > ubiquitin deconjugation > UBP deubiquitinase activities > deubiquitinase (UBP25)
Ceratophyllum demersum, MapMan bin assignment (PLAZA 5.0)

Identifier: 19.2.3.1.1.10
Parent bin: Protein homeostasis > ubiquitin-proteasome system > ubiquitin-fold protein deconjugation > ubiquitin deconjugation > UBP deubiquitinase activities

Genes assigned to this bin (2):
- CDE02G3726
- CDE05G3577
